UMP biosynthesis via salvage pathway in Brachybacterium vulturis

Class: Pyrimidine metabolism. Proteins placed by automatic annotation (unreviewed entries).

Sub-pathway: UMP from uracil
Step 1 of 1: uracil phosphoribosyltransferase (EC 2.4.2.9). Genes: upp (CFK38_01050, A0A291GI95)
  UMP + diphosphate = 5-phospho-alpha-D-ribose 1-diphosphate + uracil [RHEA:13017]
